# Phytohormone action > ethylene > biosynthesis > 1-aminocyclopropane-1-carboxylate (ACC) synthase

Organism: Amborella trichopoda
Source: MapMan bin assignment (PLAZA 5.0)

Genes assigned to this bin (4):
ATR0057G098 ATR0661G489 ATR0789G128 ATR0807G071

Identifier: 11.5.1.1
Parent bin: Phytohormone action > ethylene > biosynthesis
